Organism: Oryza sativa Japonica Group
Source: MapMan bin assignment (MapMan store resource 541)

FLC-binding component SUF4 (1):
- LOC4347855 (protein SUPPRESSOR OF FRI 4)

Component FES1 (4):
- LOC4339210 (zinc finger CCCH domain-containing protein 36)
- LOC4332056 (uncharacterized LOC4332056)
- LOC4344611 (zinc finger CCCH domain-containing protein 55-like)
- LOC4333281 (uncharacterized LOC4333281)

MapMan bin: Plant reproduction > flowering > flowering modulation > FRI-C transcription effector complex
Identifier: 28.1.3.4
Parent bin: Plant reproduction > flowering > flowering modulation
Child terms with annotated genes: Plant reproduction > flowering > flowering modulation > FRI-C transcription effector complex > FLC-binding component SUF4 (1); Plant reproduction > flowering > flowering modulation > FRI-C transcription effector complex > component FES1 (4)
